Lipid IV(A) biosynthesis in gamma proteobacterium HTCC2207

Class: Glycolipid biosynthesis. Proteins placed by automatic annotation (unreviewed entries).

Sub-pathway: lipid IV(A) from (3R)-3-hydroxytetradecanoyl-[acyl-carrier-protein] and UDP-N-acetyl-alpha-D-glucosamine
Step 1 of 6: acyl-[acyl-carrier-protein]--UDP-N-acetylglucosamine O-acyltransferase (EC 2.3.1.129). Genes: lpxA (GB2207_01192, Q1YTW1)
  a (3R)-hydroxyacyl-[ACP] + UDP-N-acetyl-alpha-D-glucosamine = a UDP-3-O-[(3R)-3-hydroxyacyl]-N-acetyl-alpha-D-glucosamine + holo-[ACP] [RHEA:67812]
Step 2 of 6: UDP-3-O-acyl-N-acetylglucosamine deacetylase (EC 3.5.1.108). Genes: lpxC (GB2207_11708, Q1YSC5)
  a UDP-3-O-[(3R)-3-hydroxyacyl]-N-acetyl-alpha-D-glucosamine + H2O = a UDP-3-O-[(3R)-3-hydroxyacyl]-alpha-D-glucosamine + acetate [RHEA:67816]
Step 4 of 6: UDP-2,3-diacylglucosamine diphosphatase (EC 3.6.1.54). Genes: lpxH (GB2207_01962, Q1YTF7)
  UDP-2-N,3-O-bis[(3R)-3-hydroxytetradecanoyl]-alpha-D-glucosamine + H2O = 2-N,3-O-bis[(3R)-3-hydroxytetradecanoyl]-alpha-D-glucosaminyl 1-phosphate + UMP + 2 H(+) [RHEA:25213]
Step 6 of 6: tetraacyldisaccharide 4'-kinase (EC 2.7.1.130). Genes: lpxK (GB2207_01292, Q1YTU1)
  a lipid A disaccharide + ATP = a lipid IVA + ADP + H(+) [RHEA:67840]
